Cell cycle organisation > cell cycle control > cyclin-dependent regulation > cyclin activities > cyclin (CYCC)
Populus trichocarpa, MapMan bin assignment (PLAZA 5.0)

Identifier: 13.1.1.1.3
Parent bin: Cell cycle organisation > cell cycle control > cyclin-dependent regulation > cyclin activities

Genes assigned to this bin (2):
- LOC7464420 (cyclin-C1-2)
- LOC7471166 (cyclin-C1-2)
